TRNA-queuosine biosynthesis in Calycomorphotria hydatis

Class: tRNA modification. Proteins placed by automatic annotation (unreviewed entries).

Member: preQ1 synthase (EC 1.7.1.13). Genes: queF (V22_23540, A0A517T9R1)
  7-aminomethyl-7-carbaguanine + 2 NADP(+) = 7-cyano-7-carbaguanine + 2 NADPH + 3 H(+) [RHEA:13409]
Member: tRNA-guanosine(34) preQ1 transglycosylase (EC 2.4.2.29). Genes: tgt (V22_14270, A0A517T742)
  7-aminomethyl-7-carbaguanine + guanosine(34) in tRNA = 7-aminomethyl-7-carbaguanosine(34) in tRNA + guanine [RHEA:24104]
Member: S-adenosylmethionine:tRNA ribosyltransferase-isomerase (EC 2.4.99.17). Genes: queA (V22_22340, A0A517T9F1)
  7-aminomethyl-7-carbaguanosine(34) in tRNA + S-adenosyl-L-methionine = epoxyqueuosine(34) in tRNA + adenine + L-methionine + 2 H(+) [RHEA:32155]
